Organism: Streptomyces subrutilus. Proteins placed by automatic annotation (unreviewed entries).

Sub-pathway: L-homocysteine from S-adenosyl-L-homocysteine
Step 1 of 1: adenosylhomocysteinase (EC 3.13.2.1). Genes: ahcY (BGK67_33185, A0A1E5P047), ahcY (BGK67_13605, A0A1E5PS72), ahcY (CP968_00445, A0A5P2UDG4), ahcY (CP968_20370, A0A5P2UM53)
  S-adenosyl-L-homocysteine + H2O = L-homocysteine + adenosine [RHEA:21708]

Pathway: L-homocysteine biosynthesis (amino-acid biosynthesis) in Streptomyces subrutilus.
